Histidine metabolism - Cariama cristata (Red-legged seriema)
KEGG pathway ccri00340
Organism: Cariama cristata (Red-legged seriema) (Eukaryotes > Animals > Birds > Cariamiformes)
Derived from the reference map by orthology, which does not show that the pathway is active here.
Class: Metabolism > Amino acid metabolism

Histidine degradation, histidine => N-formiminoglutamate => glutamate (module M00045, complete in this genome)
1) L-Histidine => Urocanate. L-Histidine <=> Urocanate + Ammonia (R01168, EC 4.3.1.3). Catalysed by histidine ammonia-lyase: HAL (104163732).
2) Urocanate => 4-Imidazolone-5-propanoate. 4-Imidazolone-5-propanoate <=> Urocanate + H2O (R02914, EC 4.2.1.49). Catalysed by urocanate hydratase: UROC1 (104160950).
3) 4-Imidazolone-5-propanoate => N-Formimino-L-glutamate. 4-Imidazolone-5-propanoate + H2O <=> N-Formimino-L-glutamate (R02288, EC 3.5.2.7). Catalysed by imidazolonepropionase: AMDHD1 (104166431).
4) N-Formimino-L-glutamate => N-Formyl-L-glutamate. Reaction R02286. No gene is listed for this step.
5) N-Formyl-L-glutamate => L-Glutamate. Reaction R00525. No gene is listed for this step.
Alternative to steps 4-5: N-Formimino-L-glutamate <=> L-Glutamate. 5-Formiminotetrahydrofolate + L-Glutamate <=> Tetrahydrofolate + N-Formimino-L-glutamate (R02287, EC 2.1.2.5). Catalysed by glutamate formiminotransferase / formiminotetrahydrofolate cyclodeaminase: FTCD (104162915).

Further reactions
beta-Alanyl-N(pi)-methyl-L-histidine => N(pi)-Methyl-L-histidine. beta-Alanyl-N(pi)-methyl-L-histidine + H2O <=> beta-Alanine + N(pi)-Methyl-L-histidine (R03288, EC 3.4.13.20). Catalysed by beta-Ala-His dipeptidase: CNDP1 (104154684).
Imidazole-4-acetaldehyde => Imidazole-4-acetate. Imidazole-4-acetaldehyde + NAD+ + H2O <=> Imidazole-4-acetate + NADH + H+ (R04065, EC 1.2.1.3). Catalysed by aldehyde dehydrogenase (NAD+): ALDH2 (104159321), ALDH3A2 (104167706); aldehyde dehydrogenase family 9 member A1: ALDH9A1 (104163762); aldehyde dehydrogenase family 7 member A1: ALDH7A1 (104155149).
N-Formyl-L-aspartate => L-Aspartate. N-Formyl-L-aspartate + H2O <=> Formate + L-Aspartate (R00526, EC 3.5.1.15). Catalysed by aspartoacylase: ASPA (104162706).
Carnosine => L-Histidine. Carnosine + H2O <=> beta-Alanine + L-Histidine (R01166, EC 3.4.13.18, 3.4.13.20). Catalysed by beta-Ala-His dipeptidase: CNDP1; cytosolic nonspecific dipeptidase: CNDP2 (104155598).
L-Histidine => Histamine. L-Histidine <=> Histamine + CO2 (R01167, EC 4.1.1.22). Catalysed by histidine decarboxylase: HDC (104160616).
Histamine => N-Methylhistamine. S-Adenosyl-L-methionine + Histamine <=> S-Adenosyl-L-homocysteine + N-Methylhistamine (R02155, EC 2.1.1.8). Catalysed by histamine N-methyltransferase: HNMT (104162747).
N-Methylhistamine => Methylimidazole acetaldehyde. N-Methylhistamine + H2O + Oxygen <=> Methylimidazole acetaldehyde + Ammonia + Hydrogen peroxide (R04674, EC 1.4.3.4). Catalysed by monoamine oxidase: 104166178, 104166179.
Methylimidazole acetaldehyde => Methylimidazoleacetic acid. Methylimidazole acetaldehyde + NAD+ + H2O <=> Methylimidazoleacetic acid + NADH + H+ (R04996, EC 1.2.1.5). Catalysed by aldehyde dehydrogenase (NAD(P)+): 104167068, 104167069.
Carnosine => beta-Alanyl-N(pi)-methyl-L-histidine. S-Adenosyl-L-methionine + Carnosine <=> S-Adenosyl-L-homocysteine + beta-Alanyl-N(pi)-methyl-L-histidine (R02144, EC 2.1.1.22). Catalysed by carnosine N-methyltransferase: CARNMT1 (104157647); carnosine N-methyltransferase: 104162461.

Compounds on the reference map, across all species
L-Glutamate; 2-Oxoglutarate; L-Aspartate; 5-Phospho-alpha-D-ribose 1-diphosphate; L-Histidine; Carnosine; Histamine; N-Formimino-L-glutamate; Urocanate; L-Histidinol; N-Formyl-L-aspartate; N-Formyl-L-glutamate; L-Histidinol phosphate; N(pi)-Methyl-L-histidine; beta-Alanyl-N(pi)-methyl-L-histidine; 3-(Imidazol-4-yl)-2-oxopropyl phosphate; L-Histidinal; 1-(5-Phospho-D-ribosyl)-ATP; Phosphoribosyl-AMP; Imidazole-4-acetate; Imidazol-5-yl-pyruvate; N-Formimino-L-aspartate; 4-Imidazolone-5-propanoate; 1-(5-Phosphoribosyl)imidazole-4-acetate; D-erythro-1-(Imidazol-4-yl)glycerol 3-phosphate; 1-(5'-Phosphoribosyl)-5-amino-4-imidazolecarboxamide; 5-(5-Phospho-D-ribosylaminoformimino)-1-(5-phosphoribosyl)-imidazole-4-carboxamide; N-(5'-Phospho-D-1'-ribulosylformimino)-5-amino-1-(5''-phospho-D-ribosyl)-4-imidazolecarboxamide; N-Methylhistamine; Imidazole-4-acetaldehyde; (1-Ribosylimidazole)-4-acetate; 4-Imidazolone-5-acetate; 4-(beta-Acetylaminoethyl)imidazole; Hydantoin-5-propionate; Imidazole lactate; Ergothioneine; Thiourocanic acid; 4-Oxoglutaramate; Hercynine; Methylimidazole acetaldehyde; Methylimidazoleacetic acid; N-Carbamyl-L-glutamate; Isoglutamine; Formylisoglutamine; Dihydrourocanate; S-(Hercyn-2-yl)-L-cysteine S-oxide; gamma-L-Glutamyl-S-(hercyn-2-yl)-L-cysteine S-oxide

Modules complete in this genome
Histidine degradation, histidine => N-formiminoglutamate => glutamate (M00045)

Related pathways
Pentose phosphate pathway; Purine metabolism; Alanine, aspartate and glutamate metabolism
